Ribosome 30S subunit in Methanomassiliicoccaceae archaeon DOK

Genome GCA_009911715.1 (Thermoplasmatota); 14 of 21 orthologous groups present.

- RpsB, Ribosomal protein S2 (COG0052): JS82_00820 (QHK16759.1, 209 aa)
- RpsC, Ribosomal protein S3 (COG0092): JS82_01365 (QHK16852.1, 229 aa)
- RpsD, Ribosomal protein S4 or related protein (COG0522): JS82_07455 (QHK17953.1, 215 aa)
- RpsE, Ribosomal protein S5 (COG0098): JS82_01440 (QHK16867.1, 225 aa)
- RpsG, Ribosomal protein S7 (COG0049): JS82_07615 (QHK17981.1, 194 aa)
- RpsH, Ribosomal protein S8 (COG0096): JS82_01415 (QHK16862.1, 129 aa)
- RpsI, Ribosomal protein S9 (COG0103): JS82_00570 (QHK16717.1, 133 aa)
- RpsJ, Ribosomal protein S10 (COG0051): JS82_07600 (QHK17978.1, 104 aa)
- RpsK, Ribosomal protein S11 (COG0100): JS82_07450 (QHK17952.1, 128 aa)
- RpsL, Ribosomal protein S12 (COG0048): JS82_07620 (QHK17982.1, 142 aa)
- RpsM, Ribosomal protein S13 (COG0099): JS82_07460 (QHK17954.1, 157 aa)
- RpsO, Ribosomal protein S15P/S13E (COG0184): JS82_08865 (QHK18204.1, 151 aa)
- RpsQ, Ribosomal protein S17 (COG0186): JS82_01385 (QHK16856.1, 110 aa)
- RpsS, Ribosomal protein S19 (COG0185): JS82_01355 (QHK16850.1, 155 aa)
Not found in this genome: RpsA (COG0539), RpsF (COG0360), RpsN (COG0199), RpsP (COG0228), RpsR (COG0238), RpsT (COG0268), RpsU (COG0828)
